Organism: Homo sapiens
Evidence: text mining, prediction, high-throughput screens or automatic expansion of pathway diagrams; not curated as such by hand

Text-mined or predicted regulation:
- Transcription factors without a cited paper, each regulates transcription of [this gene product]: CTCF, E2F1, ETS1, FOXA1, GATA3 [PAZAR, DoRothEA confidence D]; GTF2B, IRF4, RELB, SPIB, TERF1, TERF2 [ReMap, DoRothEA confidence D]

Target: CCDC141
Identifier: Q6ZP82
Protein name: Coiled-coil domain-containing protein 141